Target: PARD6A
Organism: Homo sapiens
Evidence: text mining, prediction, high-throughput screens or automatic expansion of pathway diagrams; not curated as such by hand
Identifier: Q9NPB6
Protein name: Partitioning defective 6 homolog alpha

Text-mined or predicted regulation:
- TGFA (Protransforming growth factor alpha) acts on PARD6A [Sparser; PMID 25756394]
- TGFB1 (Transforming growth factor beta-1 proprotein) acts on PARD6A [Sparser; PMID 25756394]
- TGFB3 (Transforming growth factor beta-3 proprotein) acts on PARD6A [Sparser; PMID 25756394]
- TGFBI (Transforming growth factor-beta-induced protein ig-h3) acts on PARD6A [Sparser; PMID 25756394]
- Transcription factors without a cited paper, each regulates transcription of PARD6A: CEBPA, EGR1, ETS1, TFAP2C [PAZAR, DoRothEA confidence D]; CEBPB [ENCODE-proximal]
- Phosphorylation at Ser345 by PARD6A [REACH; PMID 31069225]; TGFBI [Sparser; PMID 25756394]; TGFBR1 [Sparser; PMID 25756394]; TGFB3 [Sparser; PMID 25756394]; TGFB1 [Sparser; PMID 25756394]; TGFA [Sparser; PMID 25756394]